# Pantothenate and CoA biosynthesis - Polaromonas naphthalenivorans
KEGG pathway pna00770
Organism: Polaromonas naphthalenivorans (Prokaryotes > Bacteria > Betaproteobacteria > Polaromonas)
The steps and any description are KEGG's general ones. This genome's genes are matched to them by orthology.
Class: Metabolism > Metabolism of cofactors and vitamins

[Pantothenate biosynthesis, valine/L-aspartate => pantothenate (module M00119, complete in this genome)]
1. L-Valine <=> 3-Methyl-2-oxobutanoic acid. L-Valine + 2-Oxoglutarate <=> 3-Methyl-2-oxobutanoic acid + L-Glutamate (R01214, EC 2.6.1.42). Catalysed by branched-chain amino acid aminotransferase: Pnap_0147.
2. 3-Methyl-2-oxobutanoic acid => 2-Dehydropantoate. 5,10-Methylenetetrahydrofolate + 3-Methyl-2-oxobutanoic acid + H2O <=> Tetrahydrofolate + 2-Dehydropantoate (R01226, EC 2.1.2.11). Catalysed by 3-methyl-2-oxobutanoate hydroxymethyltransferase: Pnap_0934.
3. 2-Dehydropantoate <=> (R)-Pantoate. (R)-Pantoate + NADP+ <=> 2-Dehydropantoate + NADPH + H+ (R02472, EC 1.1.1.169). Catalysed by 2-dehydropantoate 2-reductase: Pnap_0135, Pnap_1551, Pnap_3657, Pnap_4016.
4. New starting compound: L-Aspartate => beta-Alanine. L-Aspartate <=> beta-Alanine + CO2 (R00489, EC 4.1.1.11). Catalysed by aspartate 1-decarboxylase: Pnap_0936.
5. (R)-Pantoate + beta-Alanine => Pantothenate. ATP + (R)-Pantoate + beta-Alanine <=> AMP + Diphosphate + Pantothenate (R02473, EC 6.3.2.1). Catalysed by pantoate--beta-alanine ligase: Pnap_0933.

[Coenzyme A biosynthesis, pantothenate => CoA (module M00120, complete in this genome)]
1. Pantothenate => D-4'-Phosphopantothenate. ATP + Pantothenate <=> ADP + D-4'-Phosphopantothenate (R03018, EC 2.7.1.33). Catalysed by type III pantothenate kinase: Pnap_3511.
2. D-4'-Phosphopantothenate => (R)-4'-Phosphopantothenoyl-L-cysteine. CTP + D-4'-Phosphopantothenate + L-Cysteine <=> CMP + Diphosphate + (R)-4'-Phosphopantothenoyl-L-cysteine (R04231, EC 6.3.2.5). Catalysed by phosphopantothenoylcysteine decarboxylase / phosphopantothenate---cysteine ligase: Pnap_1186.
3. (R)-4'-Phosphopantothenoyl-L-cysteine => Pantetheine 4'-phosphate. (R)-4'-Phosphopantothenoyl-L-cysteine <=> Pantetheine 4'-phosphate + CO2 (R03269, EC 4.1.1.36). Catalysed by phosphopantothenoylcysteine decarboxylase / phosphopantothenate---cysteine ligase: Pnap_1186.
4. Pantetheine 4'-phosphate <=> Dephospho-CoA. ATP + Pantetheine 4'-phosphate <=> Diphosphate + Dephospho-CoA (R03035, EC 2.7.7.3). Catalysed by pantetheine-phosphate adenylyltransferase: Pnap_0895.
5. Dephospho-CoA => CoA. ATP + Dephospho-CoA <=> ADP + CoA (R00130, EC 2.7.1.24). Catalysed by dephospho-CoA kinase: Pnap_0769.

[Pyrimidine degradation, uracil => beta-alanine, thymine => 3-aminoisobutanoate (module M00046, complete in this genome)]
1. Uracil <=> 5,6-Dihydrouracil. 5,6-Dihydrouracil + NAD+ <=> Uracil + NADH + H+ (R00977, EC 1.3.1.1). Catalysed by dihydropyrimidine dehydrogenase (NAD+) subunit PreT: Pnap_4019; dihydropyrimidine dehydrogenase (NAD+) subunit PreA: Pnap_4020.
2. 5,6-Dihydrouracil => 3-Ureidopropionate. 5,6-Dihydrouracil + H2O <=> 3-Ureidopropionate (R02269, EC 3.5.2.2). Catalysed by dihydropyrimidinase: Pnap_4021.
3. 3-Ureidopropionate => beta-Alanine. 3-Ureidopropionate + H2O <=> beta-Alanine + CO2 + Ammonia (R00905, EC 3.5.1.6). Catalysed by beta-ureidopropionase / N-carbamoyl-L-amino-acid hydrolase: Pnap_0354, Pnap_4022, Pnap_4068.
4. New starting compound: Thymine => (R)-5,6-Dihydrothymine. (R)-5,6-Dihydrothymine + NAD+ <=> Thymine + NADH + H+ (R11026, EC 1.3.1.1). Catalysed by dihydropyrimidine dehydrogenase (NAD+) subunit PreT: Pnap_4019; dihydropyrimidine dehydrogenase (NAD+) subunit PreA: Pnap_4020.
5. (R)-5,6-Dihydrothymine => (R)-3-Ureidoisobutyrate. (R)-5,6-Dihydrothymine + H2O <=> (R)-3-Ureidoisobutyrate (R03055, EC 3.5.2.2). Catalysed by dihydropyrimidinase: Pnap_4021.
6. (R)-3-Ureidoisobutyrate => (R)-3-Amino-2-methylpropanoate. (R)-3-Ureidoisobutyrate + H2O <=> (R)-3-Amino-2-methylpropanoate + CO2 + Ammonia (R04666, EC 3.5.1.6). Catalysed by beta-ureidopropionase / N-carbamoyl-L-amino-acid hydrolase: Pnap_0354, Pnap_4022, Pnap_4068.

[Further reactions]
  3-Aminopropanal => beta-Alanine. 3-Aminopropanal + NAD+ + H2O <=> beta-Alanine + NADH + H+ (R00904, EC 1.2.1.3). Catalysed by aldehyde dehydrogenase (NAD+): Pnap_1691.
  CoA + Apo-[acyl-carrier protein] => Acyl-carrier protein + Adenosine 3',5'-bisphosphate. CoA + Apo-[acyl-carrier protein] <=> Adenosine 3',5'-bisphosphate + Acyl-carrier protein (R01625, EC 2.7.8.7). Catalysed by holo-[acyl-carrier protein] synthase: Pnap_3057.
  Pyruvate => (S)-2-Acetolactate. (S)-2-Acetolactate + CO2 <=> 2 Pyruvate (R00226, EC 2.2.1.6). Catalysed by acetolactate synthase I/II/III large subunit: Pnap_1717, Pnap_2213; acetolactate synthase I/III small subunit: Pnap_1718.
  (S)-2-Acetolactate => (R)-2,3-Dihydroxy-3-methylbutanoate. (R)-2,3-Dihydroxy-3-methylbutanoate + NADP+ <=> (S)-2-Acetolactate + NADPH + H+ (R04439, EC 1.1.1.86). Catalysed by ketol-acid reductoisomerase: Pnap_1719.
  (R)-2,3-Dihydroxy-3-methylbutanoate => 3-Methyl-2-oxobutanoic acid. (R)-2,3-Dihydroxy-3-methylbutanoate <=> 3-Methyl-2-oxobutanoic acid + H2O (R04441, EC 4.2.1.9). Catalysed by dihydroxy-acid dehydratase: Pnap_2877.
  Pantetheine => Pantetheine 4'-phosphate. ATP + Pantetheine <=> ADP + Pantetheine 4'-phosphate (R02971, EC 2.7.1.33). Catalysed by type III pantothenate kinase: Pnap_3511.
  N-((R)-Pantothenoyl)-L-cysteine => (R)-4'-Phosphopantothenoyl-L-cysteine. ATP + N-((R)-Pantothenoyl)-L-cysteine <=> ADP + (R)-4'-Phosphopantothenoyl-L-cysteine (R04391, EC 2.7.1.33). Catalysed by type III pantothenate kinase: Pnap_3511.

[Modules complete in this genome]
  Valine/isoleucine biosynthesis, pyruvate => valine / 2-oxobutanoate => isoleucine (M00019)
  Pyrimidine degradation, uracil => beta-alanine, thymine => 3-aminoisobutanoate (M00046)
  Pantothenate biosynthesis, valine/L-aspartate => pantothenate (M00119)
  Coenzyme A biosynthesis, pantothenate => CoA (M00120)
